L-arginine degradation via ADI pathway in Photobacterium sanctipauli

Class: Amino-acid degradation. Proteins placed by automatic annotation (unreviewed entries).

Sub-pathway: carbamoyl phosphate from L-arginine
Step 1 of 2: arginine deiminase (EC 3.5.3.6). Genes: arcA (C9I98_20805, A0A2T3NIK6)
  L-arginine + H2O = L-citrulline + NH4(+) [RHEA:19597]
